MapMan bin: Cell division > DNA replication > elongation > DNA polymerase delta complex > component POLD4
Species: Arabidopsis thaliana
Database: MapMan bin assignment (MapMan store resource 532)
Identifier: 13.1.3.2.4
Parent bin: Cell division > DNA replication > elongation > DNA polymerase delta complex

Genes assigned to this bin (1):
- POLD4 (polymerase delta 4)
